Organism: Eucalyptus grandis
Source: MapMan bin assignment (PLAZA 5.0)

Genes assigned to this bin (2):
- LOC104426003 (hypothetical protein)
- LOC104426004 (uncharacterized LOC104426004)

MapMan bin: Chromatin organisation > nucleosome remodeling > SWI/SNF chromatin remodeling complexes > plant-specific components > component DSSP-related
Identifier: 12.4.1.3.3
Parent bin: Chromatin organisation > nucleosome remodeling > SWI/SNF chromatin remodeling complexes > plant-specific components
